acetate conversion to acetyl-CoA

Organism: Prunus persica
Source: PpersicaCyc enzyme list, placed on PMN pathways by enzyme name (computationally predicted pathway/genome database)

Reaction steps:
1. coenzyme A + acetate + ATP <=> acetyl-CoA + diphosphate + AMP (EC 6.2.1.1; ACETATE--COA-LIGASE-RXN)
   enzyme: acetyl-CoA synthetase (AMP-forming), encoded by Prupe.5G213100, Prupe.1G123000, Prupe.6G005900, Prupe.3G315800

Genes (4): Prupe.5G213100, Prupe.1G123000, Prupe.6G005900, Prupe.3G315800

Identifier: PWY0-1313
Synonyms: acetic acid conversion to acetyl-CoA
Pathway class: Carboxylic Acid Degradation
Evidence in the reference record: experimental

Summary (from the reference record of this pathway):
This pathway is widely spread, and is found in archaea, bacteria and eukarya.

When halophilic archaebacteria grow on glucose they form acetate which is excreted into the medium. This conversion is catalyzed by the enzyme acetate-CoA ligase (ADP-forming) (see acetate formation from acetyl-CoA II). In stationary phase the cells consume the excreted acetate, in a pathway that involves its conversion back to acetyl-CoA. This reverse reaction is not catalyzed by acetate-CoA ligase (ADP-forming), but by acetyl-CoA synthetase (AMP-forming) [PMID 11409546].

In yeasts, respiratory dissimilation of pyruvate is initiated by its conversion into acetyl-CoA, which occurs either a direct reaction catalyzed by the mitochondrial pyruvate dehydrogenase complex, or via an indirect route, involving pyruvate decarboxylase, acetaldehyde dehydrogenase and acetyl-coenzyme A synthetase [PMID 13522696, 8012582].

Acetate plays multiple roles in the metabolism of Escherichia coli K-12. In the absence of other substrates acetate can serve as a total source of carbon and energy. The acs pathway (named after the acs gene, which encodes acetyl-CoA synthetase (AMP-forming) in this organism) is an inducible pathway that plays a major role in the aerobic utilization of acetate. Mutant strains blocked in the acs pathway grow poorly on acetate. Mutants blocked in both pathways are unable to grow on acetate. Because it is a high-affinity system, the acs pathway is the major scavenger of acetate when extracellular concentrations of it are low. It also enables Escherichia coli to utilize propanoate. Reviewed in Clark, D.P. and John E. Cronan. EcoSal module 3.4.4 [ECOSAL].
